Coenzyme A biosynthesis in Sutterella wadsworthensis 2_1_59BFAA

Class: Cofactor biosynthesis. Proteins placed by automatic annotation (unreviewed entries).

Sub-pathway: CoA from (R)-pantothenate
Step 1 of 5: pantothenate kinase (EC 2.7.1.33). Genes: coaX (HMPREF9465_00654, K1JNK1)
  (R)-pantothenate + ATP = (R)-4'-phosphopantothenate + ADP + H(+) [RHEA:16373]
Step 3 of 5: phosphopantothenoylcysteine decarboxylase (EC 4.1.1.36); phosphopantothenate--cysteine ligase (CTP) (EC 6.3.2.5). Genes: coaBC (HMPREF9465_01485, K1JGW1)
  N-[(R)-4-phosphopantothenoyl]-L-cysteine + H(+) = (R)-4'-phosphopantetheine + CO2 [RHEA:16793]
  (R)-4'-phosphopantothenate + L-cysteine + CTP = N-[(R)-4-phosphopantothenoyl]-L-cysteine + CMP + diphosphate + H(+) [RHEA:19397]
Step 4 of 5: pantetheine-phosphate adenylyltransferase (EC 2.7.7.3). Genes: coaD (HMPREF9465_00574, K1JNA1)
  (R)-4'-phosphopantetheine + ATP + H(+) = 3'-dephospho-CoA + diphosphate [RHEA:19801]
Step 5 of 5: dephospho-CoA kinase (EC 2.7.1.24). Genes: coaE (HMPREF9465_01683, K1JKC4)
  3'-dephospho-CoA + ATP = ADP + CoA + H(+) [RHEA:18245]
